Organism: Physcomitrium patens
Source: MapMan bin assignment (PLAZA 5.0)

Genes assigned to this bin (1):
- LOC112290473 (very-long-chain 3-oxoacyl-CoA reductase 1)

MapMan bin: Lipid metabolism > fatty acid biosynthesis > endoplasmic reticulum-localized fatty acid elongase (FAE) system > fatty acid elongation complex > 3-ketoacyl-CoA reductase (KCR)
Identifier: 5.1.6.1.1
Parent bin: Lipid metabolism > fatty acid biosynthesis > endoplasmic reticulum-localized fatty acid elongase (FAE) system > fatty acid elongation complex
